A KEGG organism pathway
Organism: Methanobacterium subterraneum (Prokaryotes > Archaea > Methanobacteriota > Methanobacterium)
Projected from a reference pathway through KEGG orthologs, so not all of it need apply to this organism.

[Genes]
* BK009_01325: DNA-binding protein [K10979]
* BK009_11600: flap endonuclease-1 [K04799; EC 3.1.-.-]

Name of this pathway: Non-homologous end-joining - Methanobacterium subterraneum
KEGG pathway msub03450
Class: Genetic Information Processing > Replication and repair
